Organism: Alternaria atra. Proteins placed by automatic annotation (unreviewed entries).

Member: tRNA (guanine(46)-N(7))-methyltransferase (EC 2.1.1.33). Genes: TRM8 (ALTATR162_LOCUS4457, A0A8J2I527)
  guanosine(46) in tRNA + S-adenosyl-L-methionine = N(7)-methylguanosine(46) in tRNA + S-adenosyl-L-homocysteine [RHEA:42708]
Other members. Genes: ALTATR162_LOCUS7583 (A0A8J2N1X4)

Pathway: N(7)-methylguanine-tRNA biosynthesis (trna modification) in Alternaria atra.
